KBase model GCF_000092465.1: Ubiquinone and other terpenoid-quinone biosynthesis
Organism: Staphylothermus hellenicus DSM 12710
12 reactions.
The model file names no subsystems; reactions are grouped by the subsystem or pathway that their identifiers have in BiGG, VMH, KEGG or MetaCyc, so a group may be only a fragment of its pathway.

1. 4-Hydroxyphenylpyruvate:oxygen oxidoreductase (hydroxylating,decarboxylating) (rxn01827_c0), EC 1.13.11.27
   CO2 + Homogentisate => O2 + p-hydroxyphenylpyruvate  (cytosol)

2. L-Tyrosine:2-oxoglutarate aminotransferase (rxn00527_c0), EC 2.6.1.1, 2.6.1.5, 2.6.1.57
   L-Glutamate + p-hydroxyphenylpyruvate => 2-Oxoglutarate + L-Tyrosine  (cytosol)

3. rxn03397_c0, EC 2.1.1.201
   S-Adenosyl-L-methionine + 2-Octaprenyl-6-methoxy-1,4-benzoquinone => S-Adenosyl-homocysteine + H+ + 2-Octaprenyl-3-methyl-6-methoxy-1,4-benzoquinone  (cytosol)

4. 2-Octaprenyl-3-methyl-6-methoxy-1,4-benzoquinone ,NADPH2:oxygen oxidoreductase (rxn04139_c0), EC 1.14.13.-
   NADPH + O2 + H+ + 2-Octaprenyl-3-methyl-6-methoxy-1,4-benzoquinone => H2O + NADP + 2-Octaprenyl-3-methyl-5-hydroxy-6-methoxy-1,4-benzoquinone  (cytosol)

5. 3-demethylubiquinone-9 3-o-methyltransferase (rxn11946_c0), EC 2.1.1.64
   S-Adenosyl-L-methionine + 2-Octaprenyl-3-methyl-5-hydroxy-6-methoxy-1,4-benzoquinone => S-Adenosyl-homocysteine + H+ + Ubiquinone-8  (cytosol)

6. all-trans-octaprenyl-diphosphate:4-hydroxybenzoate 3-octaprenyltransferase (rxn03893_c0), EC 2.5.1.-, 2.5.1.39
   4-Hydroxybenzoate + Farnesylfarnesylgeraniol => PPi + H+ + 3-Octaprenyl-4-hydroxybenzoate  (cytosol)

7. 3-octaprenyl-4-hydroxybenzoate carboxy-lyase (rxn03393_c0), EC 4.1.1.-
   H+ + 3-Octaprenyl-4-hydroxybenzoate => CO2 + 2-Octaprenylphenol  (cytosol)

8. rxn03394 (rxn03394_c0), EC 1.14.13.-
   NADPH + O2 + H+ + 2-Octaprenylphenol => H2O + NADP + 2-Octaprenyl-6-hydroxyphenol  (cytosol)

9. S-adenosyl-L-methionine:3-(all-trans-octaprenyl)benzene-1,2-diol 2-O-methyltransferase (rxn03395_c0), EC 2.1.1.222
   S-Adenosyl-L-methionine + 2-Octaprenyl-6-hydroxyphenol => S-Adenosyl-homocysteine + H+ + 2-Octaprenyl-6-methoxyphenol  (cytosol)

10. (1R,6R)-6-hydroxy-2-succinylcyclohexa-2,4-diene-1-carboxylate hydrolyase (2-succinylbenzoate-forming) (rxn02832_c0), EC 4.2.1.113
   SHCHC => H2O + Succinylbenzoate  (cytosol)

11. O-Succinylbenzoate:CoA ligase (AMP-forming) (rxn02831_c0), EC 6.2.1.26
   ATP + CoA + Succinylbenzoate => PPi + AMP + H+ + Succinylbenzoyl-CoA  (cytosol)

12. O-Succinylbenzoyl-CoA 1,4-dihydroxy-2-naphthoate-lyase (rxn02898_c0), EC 4.1.3.36
   Succinylbenzoyl-CoA => CoA + 1-4-Dihydroxy-2-naphthoate  (cytosol)